Enterobacterial common antigen biosynthesis in Shigella flexneri

Class: Bacterial outer membrane biogenesis. Proteins placed by automatic annotation (unreviewed entries).

Member: dTDP-4-amino-4,6-dideoxygalactose transaminase (EC 2.6.1.59). Genes: wecE (SF3865, A0A384K9K0)
  dTDP-4-amino-4,6-dideoxy-alpha-D-galactose + 2-oxoglutarate = dTDP-4-dehydro-6-deoxy-alpha-D-glucose + L-glutamate [RHEA:10368]
Member: UDP-N-acetylglucosamine 2-epimerase (non-hydrolyzing) (EC 5.1.3.14). Genes: wecB (SF3860, A0A0H2VXY8)
  UDP-N-acetyl-alpha-D-glucosamine = UDP-N-acetyl-alpha-D-mannosamine [RHEA:17213]
Member: dTDP-4-amino-4,6-dideoxy-D-galactose acyltransferase (EC 2.3.1.210). Genes: wecD (SF3864, A0A0H2VYU3)
  dTDP-4-amino-4,6-dideoxy-alpha-D-galactose + acetyl-CoA = dTDP-4-acetamido-4,6-dideoxy-alpha-D-galactose + CoA + H(+) [RHEA:34443]
Other members. Genes: yiaH (SF3605, A0A384LK48)
